AGORA2 Sutterella parvirubra YIT 11816: genome-scale metabolic model of Sutterella parvirubra YIT 11816 (version 2.01)
AGORA2 reconstructs the metabolism of human-associated microbes: drafts from KBase/ModelSEED refined with the DEMETER pipeline (Heinken et al. 2023, PMID 36658342).

The model has 1075 reactions, 1051 metabolites and 443 genes. Metabolites by compartment: cytosol 813, extracellular space 119, periplasm 119.

Subsystems (reactions, genes):
- Transport, periplasmatic: 245, 0
- Glycerophospholipid metabolism: 130, 18
- Exchange/demand reaction: 128, 101
- Fatty acid synthesis: 111, 9
- Nucleotide interconversion: 53, 28
- Lipopolysaccharide biosynthesis: 30, 19
- Cell wall biosynthesis: 21, 17
- Folate metabolism: 20, 12
- Reactions with no subsystem: 19, 9
- Peptide metabolism: 18, 4
- Glycolysis/gluconeogenesis: 15, 11
- Terpenoid backbone biosynthesis: 14, 8
- Arginine and proline metabolism: 13, 9
- Pyrimidine catabolism: 13, 10
- NAD metabolism: 12, 8
- Valine, leucine, and isoleucine metabolism: 11, 6
- Purine synthesis: 11, 11
- Pentose phosphate pathway: 11, 9
- Citric acid cycle: 11, 33
- CoA synthesis: 9, 5
- Pyrimidine synthesis: 9, 16
- Thiamine metabolism: 8, 7
- Vitamin B2 metabolism: 8, 8
- Phenylalanine metabolism: 8, 11
- Vitamin B6 metabolism: 7, 6
- Purine catabolism: 7, 9
- Vitamin B12 metabolism: 7, 2
- Alanine and aspartate metabolism: 7, 15
- Heme synthesis: 7, 5
- Glycine, serine, alanine, and threonine metabolism: 7, 10
- Pyruvate metabolism: 6, 9
- Methionine and cysteine metabolism: 6, 5
- Lysine metabolism: 6, 7
- Glyoxylate and dicarboxylate metabolism: 6, 10
- Tryptophan metabolism: 5, 5
- Aminosugar metabolism: 5, 5
- Glutathione metabolism: 4, 5
- Biotin metabolism: 4, 5
- Cholesterol metabolism: 4, 3
- Histidine metabolism: 4, 4
- Glutamate metabolism: 4, 5
- Pentose and glucuronate interconversions: 3, 3
- Beta-alanine metabolism: 3, 1
- Nucleotide salvage pathway: 3, 3
- Ubiquinone and other terpenoid-quinone biosynthesis: 3, 2
- Urea cycle: 3, 3
- Galactose metabolism: 3, 3
- Inositol phosphate metabolism: 3, 1
- Nitrogen metabolism: 3, 2
- Tyrosine metabolism: 3, 3
- Fatty acid oxidation: 2, 3
- Benzoate degradation: 2, 2
- Fructose and mannose metabolism: 2, 2
- Drug metabolism: 2, 1
- Nucleotide sugar metabolism: 2, 1
- tRNA Charging: 2, 2
- ROS detoxification: 2, 5
- Aminobenzoate degradation: 1, 1
- Propanoate metabolism: 1, 4
- Phosphonate and phosphinate metabolism: 1, 1
- Ascorbate and aldarate metabolism: 1, 1
- Tetrahydrobiopterin metabolism: 1, 3
- Miscellaneous: 1, 1
- Aminophosphonate metabolism: 1, 1
- Oxidative phosphorylation: 1, 1
- Others: 1, 1
- Sulfur metabolism: 1, 2

Biomass reaction biomass473: 0.0030965 10-Formyltetrahydrofolate + 0.0030965 2-Demethylmenaquinone 8 + 0.0030965 5-Methyltetrahydrofolate + 0.0030965 acyl carrier protein + 0.025011 Peptidoglycan polymer (n subunits) + 0.0030965 Adenosylcobalamin + 0.42793 L-alanine + 0.0030965 S-Adenosyl-L-methionine + 0.2467 L-arginine + 0.20083 L-asparagine + 0.20083 L-aspartate + 40.1102 ATP + 0.0030965 calcium(2+) + 0.0030965 Chloride + 0.010648 cardiolipin (tetraoctadecanoyl, n-C18:0) + 0.010648 cardiolipin (14-methyl-hexadecanoyl, anteiso-C17) + 0.010648 cardiolipin (15-methyl-hexadecanoyl, iso-C17) + 0.0030965 Coenzyme A + 0.0030965 Co2+ + 0.025011 core oligosaccharide lipid A + 0.084104 CTP + 0.0030965 Cu2+ + 0.076146 L-cysteine + 0.011123 dATP + 0.020913 dCTP + 0.020913 dGTP + DNA replication + 0.02504 dTDP-L-rhamnose + 0.011123 dTTP + 0.0030965 Flavin adenine dinucleotide oxidized + 0.0030965 Fe2+ + 0.0030965 Fe3+ + 0.21909 L-glutamine + 0.21909 L-glutamate + 0.50987 Glycine + 0.0030965 Reduced glutathione + 0.13541 GTP + 35.5403 Water + 0.079264 L-histidine + 0.2418 L-isoleucine + 0.0030965 potassium + 0.02504 KDO(2)-lipid IV(A) with laurate + 0.37539 L-leucine + 0.28544 L-lysine + 0.1278 L-methionine + 0.0030965 magnesium + 0.0030965 Mn2+ + 0.0030965 Menaquinone 8 + 0.0030965 Nicotinamide adenine dinucleotide + 0.0030965 Nicotinamide adenine dinucleotide phosphate + 0.010648 phosphatidylethanolamine (dioctadecanoyl, n-C18:0) + 0.010648 Phosphatidylethanolamine (14-methyl-hexadecanoyl, anteiso-C17) + 0.010648 Phosphatidylethanolamine (15-methyl-hexadecanoyl, iso-C17) + 0.010648 Phosphatidylglycerol (dioctadecanoyl, n-C18:0) + 0.010648 Phosphatidylglycerol (14-methyl-hexadecanoyl, anteiso-C17) + 0.010648 Phosphatidylglycerol (15-methyl-hexadecanoyl, iso-C17) + 0.15452 L-phenylalanine + 0.0030965 Protoheme + 0.18435 L-proline + Protein biosynthesis + 0.0030965 Putrescine + 0.0030965 Pyridoxal 5-phosphate + 0.0030965 Ubiquinone-8 + 0.0030965 Riboflavin + RNA transcription + 0.17946 L-serine + 0.0030965 Siroheme + 0.0030965 sulfate + 0.0030965 Spermidine + 0.0030965 5,6,7,8-Tetrahydrofolate + 0.0030965 Thiamine diphosphate + 0.21107 L-threonine + 0.047202 L-tryptophan + 0.12068 L-tyrosine + 0.025011 Undecaprenyl diphosphate + 0.090832 UTP + 0.35223 L-valine + 0.0030965 Zinc => 0.025011 Peptidoglycan polymer (n-1 subunits) + 40 ADP + 0.0030965 apoprotein + Produced biomass + 0.0030965 Cobinamide + 0.0030965 5,6-Dimethylbenzimidazole + 40 proton + 39.9969 hydrogenphosphate + 0.48459 Diphosphate